# Hippo signaling pathway - Gracilinanus agilis (agile gracile opossum)
KEGG pathway gas04390
Organism: Gracilinanus agilis (agile gracile opossum) (Eukaryotes > Animals > Mammals > Didelphimorphia)
Genes are placed on KEGG's reference pathway by orthology. The organism may not use every step.
Class: Environmental Information Processing > Signal transduction

Hippo signaling is an evolutionarily conserved signaling pathway that controls organ size from flies to humans. In humans and mice, the pathway consists of the MST1 and MST2 kinases, their cofactor Salvador and LATS1 and LATS2. In response to high cell densities, activated LATS1/2 phosphorylates the transcriptional coactivators YAP and TAZ, promoting its cytoplasmic localization, leading to cell apoptosis and restricting organ size overgrowth. When the Hippo pathway is inactivated at low cell density, YAP/TAZ translocates into the nucleus to bind to the transcription enhancer factor (TEAD/TEF) family of transcriptional factors to promote cell growth and proliferation. YAP/TAZ also interacts with other transcriptional factors or signaling molecules, by which Hippo pathway-mediated processes are interconnected with those of other key signaling cascades, such as those mediated by TGF-beta and Wnt growth factors.

Interactions and regulation (reference wiring, genes placed by orthology)
* CRB2/CRB1 binds CRB2/CRB1.
* CDH1 binds CDH1.
* PARD3 binds PARD6A group (PARD6A, PARD6B, PARD6G, 123254010 [PARD6]).
* PARD6A group binds PRKCZ/PRKCI.
* PATJ binds PALS1/123253452 [MPP5].
* WTIP/AJUBA inhibits SAV1 and LATS2/LATS1.
* LATS2/LATS1 inhibits YAP1/WWTR1/123246829 [WWTR1] by phosphorylation.
* The complex of LLGL1/LLGL2 + SCRIB + DLG1 group (DLG1, DLG2, DLG4, DLG5) indirectly inhibits YAP1/WWTR1/123246829 [WWTR1].
* The complex of WWC1 + NF2/123246827 [NF2] + FRMD1/FRMD6 indirectly activates STK3.
* STK3 activates LATS2/LATS1 and MOB1A/MOB1B by phosphorylation.
* FBXW11/BTRC inhibits YAP1/WWTR1/123246829 [WWTR1].
* CSNK1D/CSNK1E inhibits YAP1/WWTR1/123246829 [WWTR1].
* YAP1/WWTR1/123246829 [WWTR1] induces expression of BBC3.
* The complex of YAP1/WWTR1/123246829 [WWTR1] + TEAD3/TEAD4/TEAD1 induces expression of CCN2 and GLI2.
* TGFB1/TGFB2/TGFB3 activates TGFBR1/TGFBR2.
* TGFBR1/TGFBR2 activates SMAD2/SMAD3 by phosphorylation.
* SMAD2/SMAD3 activates BMPR1A/BMPR1B/BMPR2 and SMAD1 by phosphorylation.
* SMAD2/SMAD3 binds SMAD4/123253784 [SMAD4]/123254358 [SMAD4].
* BMPR1A/BMPR1B/BMPR2 activates SMAD1 by phosphorylation.
* SMAD1 binds SMAD4/123253784 [SMAD4]/123254358 [SMAD4].
* The complex of SMAD7 + YAP1 inhibits TGFBR1/TGFBR2 and SMAD2/SMAD3.
* RASSF6 inhibits STK3.
* RASSF1 activates STK3.
* PPP2CA group (PPP2CA, PPP2CB, PPP2R1A, PPP2R1B, PPP2R2D, PPP2R2B, PPP2R2A, PPP2R2C, 123252361 [PPP2C]) inhibits STK3 by dephosphorylation.
* PPP2CA group activates YAP1/WWTR1/123246829 [WWTR1] by dephosphorylation.
* The complex of PPP1CB group (PPP1CB, PPP1CC, PPP1CA, 123252806 [PPP1C]) + TP53BP2 activates YAP1/WWTR1/123246829 [WWTR1] by dephosphorylation.
* YAP1/WWTR1/123246829 [WWTR1] induces expression of AREG, BIRC5/123231659 [BIRC5], AFP, ITGB2 and FGF1.
* The complex of SMAD4/123253784 [SMAD4]/123254358 [SMAD4] + YAP1/WWTR1/123246829 [WWTR1] + SMAD2/SMAD3 induces expression of SMAD7, SERPINE1 and CCN2.
* BMP2 group (BMP2, BMP4, BMP5, BMP6, BMP7, BMP8A, GDF5, GDF6, AMH, 123234308 [BMP2]) activates BMPR1A/BMPR1B/BMPR2.
* WNT1 group (WNT1, WNT2B, WNT2, WNT3, WNT3A, WNT4, WNT5A, WNT5B, WNT6, WNT7A, WNT7B, WNT8A, WNT8B, WNT9B, WNT9A, WNT10A, WNT10B, WNT11, WNT16) activates FZD7 group (FZD7, FZD1, FZD2, FZD3, FZD4, FZD5, FZD8, FZD6, FZD9, FZD10, 123233407 [FZD3]).
* FZD7 group activates DVL1/DVL2/DVL3.
* The complex of CSNK1D/CSNK1E + DVL1/DVL2/DVL3 inhibits GSK3B.
* GSK3B inhibits the complex of CTNNB1 + APC/APC2 + AXIN1/AXIN2 by phosphorylation.
* The complex of WWTR1/123246829 [WWTR1] + YWHAB group (YWHAB, YWHAQ, YWHAZ, YWHAE, YWHAH, YWHAG, 123234719 [YWHAB_Q_Z], 123237744 [YWHAB_Q_Z], 123245069 [YWHAB_Q_Z], 123236441 [YWHAE], 123253939 [YWHAE]) inhibits CSNK1D/CSNK1E.
* CTNNB1 activates TCF7/TCF7L1/TCF7L2.
* The complex of SMAD1 + SMAD4/123253784 [SMAD4]/123254358 [SMAD4] + YAP1 induces expression of ID1 and ID2.
* The complex of TCF7/TCF7L1/TCF7L2 + TEAD3/TEAD4/TEAD1 + YAP1 induces expression of AXIN1/AXIN2, NKD1/NKD2, MYC, CCND2/CCND3, SOX2/123253804 [SOX2], SNAI2 and BIRC5 group (BIRC5, 123238988 [BIRC2_3], 123240870 [BIRC2_3], 123231659 [BIRC5]).
* ACTB group (ACTB, ACTG1, 123232980 [ACTB_G1], 123234757 [ACTB_G1], 123234907 [ACTB_G1], 123242607 [ACTB_G1], 123243855 [ACTB_G1], 123243954 [ACTB_G1], 123244269 [ACTB_G1], 123247581 [ACTB_G1], 123251262 [ACTB_G1]) indirectly activates STK3.
* CTNNA2/CTNNA3/CTNNA1 activates YWHAB group.
* YWHAB group binds YAP1/WWTR1/123246829 [WWTR1].

Genes
* YWHAH (123230419): 14-3-3 protein eta [K16198]
* WNT7A (123230733): protein Wnt-7a [K00572]
* TGFBR1 (123231024): TGF-beta receptor type-1 [K04674; EC 2.7.11.30]
* AXIN1 (123231357): axin-1 isoform X1 [K02157]
* 123231659: baculoviral IAP repeat-containing protein 5 [K08731]
* GDF6 (123231898): growth/differentiation factor 6 [K20012]
* FZD6 (123231917): frizzled-6 [K02376]
* 123232980: actin, cytoplasmic type 5 [K05692]
* PPP2R2D (123233025): serine/threonine-protein phosphatase 2A 55 kDa regulatory subunit B delta isoform isoform X1 [K04354]
* CTNNA2 (123233098): catenin alpha-2 [K05691]
* TCF7L1 (123233138): transcription factor 7-like 1 [K04490]
* FZD3 (123233406): frizzled-3 [K02329]
* 123233407: frizzled 3 [K02329]
* BMP7 (123233560): bone morphogenetic protein 7 [K16621]
* CRB2 (123233695): protein crumbs homolog 2 [K16681]
* ACTB (123233915): actin, cytoplasmic 1 [K05692]
* PALS1 (123233987): protein PALS1 [K06091]
* 123234308: bone morphogenetic protein 2-like [K21283]
* DLG5 (123234332): disks large homolog 5 [K24050]
* BMPR1A (123234379): bone morphogenetic protein receptor type-1A [K04673; EC 2.7.11.30]
* CTNNA3 (123234417): catenin alpha-3 [K05691]
* PARD6A (123234641): partitioning defective 6 homolog alpha [K06093]
* 123234719: 14-3-3 protein zeta/delta-like [K16197]
* BMP2 (123234746): bone morphogenetic protein 2 [K21283]
* 123234757: actin, cytoplasmic 1-like isoform X1 [K05692]
* 123234907: actin, cytoplasmic 1-like [K05692]
* ID2 (123234940): DNA-binding protein inhibitor ID-2 [K17693]
* YWHAB (123235041): 14-3-3 protein beta/alpha [K16197]
* PARD6B (123235060): partitioning defective 6 homolog beta [K06093]
* NKD1 (123235303): protein naked cuticle homolog 1 [K03213]
* WTIP (123235346): LIM domain-containing protein [K16682]
* ID1 (123235417): DNA-binding protein inhibitor ID-1 [K04680]
* LLGL1 (123235579): lethal(2) giant larvae protein homolog 1 [K06094]
* PPP2R2B (123235614): serine/threonine-protein phosphatase 2A 55 kDa regulatory subunit B beta isoform isoform X1 [K04354]
* FGF1 (123235626): fibroblast growth factor 1 isoform X1 [K18496]
* WNT8A (123235661): protein Wnt-8a [K00714]
* BMP4 (123235751): bone morphogenetic protein 4 [K04662]
* YWHAQ (123235790): 14-3-3 protein theta [K16197]
* TGFB3 (123235863): transforming growth factor beta-3 proprotein [K13377]
* APC (123235937): adenomatous polyposis coli protein [K02085]
* 123236441: 14-3-3 protein epsilon [K06630]
* WNT8B (123236479): protein Wnt-8b [K00714]
* MOB1A (123236647): MOB kinase activator 1A isoform X1 [K06685]
* PPP2R2A (123236652): serine/threonine-protein phosphatase 2A 55 kDa regulatory subunit B alpha isoform [K04354]
* CDH1 (123236751): cadherin-1 isoform X1 [K05689]
* PPP1CB (123237064): serine/threonine-protein phosphatase PP1-beta catalytic subunit [K06269; EC 3.1.3.16]
* FBXW11 (123237495): F-box/WD repeat-containing protein 11 [K03362]
* WWC1 (123237501): protein KIBRA [K16685]
* CTNNA1 (123237572): catenin alpha-1 [K05691]
* TCF7 (123237636): transcription factor 7 [K02620]
* PPP2CA (123237637): serine/threonine-protein phosphatase 2A catalytic subunit alpha isoform [K04382; EC 3.1.3.16]
* SMAD4 (123237642): mothers against decapentaplegic homolog 4 [K04501]
* FRMD6 (123237672): FERM domain-containing protein 6 [K16822]
* SAV1 (123237676): protein salvador homolog 1 [K16686]
* SMAD7 (123237705): mothers against decapentaplegic homolog 7 isoform X1 [K19631]
* SMAD2 (123237729): mothers against decapentaplegic homolog 2 [K04500]
* 123237744: 14-3-3 protein zeta/delta-like [K16197]
* AJUBA (123237994): LIM domain-containing protein ajuba [K16682]
* NKD2 (123238000): protein naked cuticle homolog 2 [K03213]
* SMAD3 (123238038): mothers against decapentaplegic homolog 3 isoform X1 [K23605]
* BTRC (123238130): F-box/WD repeat-containing protein 1A [K03362]
* TCF7L2 (123238173): transcription factor 7-like 2 isoform X1 [K04491]
* FZD4 (123238807): frizzled-4 [K02354]
* 123238988: baculoviral IAP repeat-containing protein 2/3 [K16060]
* PARD6G (123239980): partitioning defective 6 homolog gamma [K06093]
* FZD7 (123240083): frizzled-7 [K02432]
* FZD5 (123240104): frizzled-5 [K02375]
* DVL1 (123240119): segment polarity protein dishevelled homolog DVL-1 isoform X1 [K02353]
* WNT10A (123240153): protein Wnt-10a [K01357]
* PRKCZ (123240168): protein kinase C zeta type isoform X1 [K18952; EC 2.7.11.13]
* SOX2 (123240329): transcription factor SOX-2 [K16796]
* BMP6 (123240342): bone morphogenetic protein 6 [K16620]
* LATS2 (123240611): serine/threonine-protein kinase LATS2 [K08791; EC 2.7.11.1]
* YAP1 (123240788): transcriptional coactivator YAP1 isoform X1 [K16687]
* PPP2R1A (123240795): serine/threonine-protein phosphatase 2A 65 kDa regulatory subunit A alpha isoform [K03456]
* 123240870: baculoviral IAP repeat-containing protein 2/3 [K16060]
* STK3 (123240899): serine/threonine-protein kinase 3 [K04412]
* YWHAZ (123240956): 14-3-3 protein zeta/delta [K16197]
* WNT4 (123241007): protein Wnt-4 [K00408]
* WNT11 (123241223): protein Wnt-11 [K01384]
* DLG2 (123241232): disks large homolog 2 [K12075]
* MYC (123241543): myc proto-oncogene protein [K04377]
* PPP2R1B (123241835): serine/threonine-protein phosphatase 2A 65 kDa regulatory subunit A beta isoform [K03456]
* WNT6 (123241934): protein Wnt-6 [K00445]
* WWTR1 (123241974): WW domain-containing transcription regulator protein 1 [K16820]
* PRKCI (123242057): protein kinase C iota type [K06069; EC 2.7.11.13]
* SCRIB (123242156): protein scribble homolog [K16175]
* GLI2 (123242298): zinc finger protein GLI2 [K16798]
* GSK3B (123242376): glycogen synthase kinase-3 beta isoform X1 [K03083; EC 2.7.11.26]
* 123242607: actin, cytoplasmic 2-like isoform X1 [K05692]
* BMPR2 (123242702): bone morphogenetic protein receptor type-2 [K04671; EC 2.7.11.30]
* DLG1 (123242790): disks large homolog 1 isoform X1 [K12076]
* BMP8A (123243249): bone morphogenetic protein 8A [K16622]
* AMH (123243849): muellerian-inhibiting factor [K04665]
* 123243855: actin, cytoplasmic 2-like isoform X1 [K05692]
* 123243954: actin, cytoplasmic 2 isoform X1 [K05692]
* 123244269: actin, cytoplasmic 1-like isoform X1 [K05692]
* LLGL2 (123244403): LLGL scribble cell polarity complex component 2 [K06094]
* YWHAE (123244438): 14-3-3 protein epsilon [K06630]
* DVL2 (123244461): segment polarity protein dishevelled homolog DVL-2 isoform X1 [K02353]
* DLG4 (123244463): disks large homolog 4 isoform X1 [K11828]
* ACTG1 (123244479): actin, cytoplasmic 2 [K05692]
* DVL3 (123244708): segment polarity protein dishevelled homolog DVL-3 isoform X1 [K02353]
* PPP1CC (123244865): serine/threonine-protein phosphatase PP1-gamma catalytic subunit [K06269; EC 3.1.3.16]
* SERPINE1 (123245045): plasminogen activator inhibitor 1 isoform X1 [K03982]
* 123245069: 14-3-3 protein zeta/delta-like [K16197]
* NF2 (123245346): merlin isoform X1 [K16684]
* FZD2 (123245351): frizzled-2 [K02235]
* TEAD3 (123245399): transcriptional enhancer factor TEF-5 [K09448]
* WNT9B (123245481): LOW QUALITY PROTEIN: protein Wnt-9b [K01064]
* BIRC5 (123245520): baculoviral IAP repeat-containing protein 5 [K08731]
* CCN2 (123245578): CCN family member 2 [K06827]
* CCND3 (123245608): G1/S-specific cyclin-D3 isoform X1 [K10152]
* LATS1 (123245726): serine/threonine-protein kinase LATS1 [K08791; EC 2.7.11.1]
* PATJ (123245770): inaD-like protein [K06092]
* CRB1 (123245943): protein crumbs homolog 1 [K16681]
* TP53BP2 (123246004): LOW QUALITY PROTEIN: apoptosis-stimulating of p53 protein 2 [K16823]
* WNT5A (123246628): protein Wnt-5a [K00444]
* FRMD1 (123246674): FERM domain-containing protein 1 [K16821]
* 123246827: merlin [K16684]
* 123246829: WW domain-containing transcription regulator protein 1 [K16820]
* BMP5 (123247109): bone morphogenetic protein 5 isoform X1 [K04663]
* WNT2B (123247175): protein Wnt-2b [K00182]
* WNT3 (123247288): proto-oncogene Wnt-3 [K00312]
* CSNK1D (123247434): casein kinase I isoform X1 [K08959; EC 2.7.11.1]
* FZD9 (123247520): frizzled-9 [K02842]
* YWHAG (123247526): 14-3-3 protein gamma [K16198]
* 123247581: actin, cytoplasmic 1-like isoform X1 [K05692]
* ITGB2 (123247645): integrin beta-2 [K06464]
* RASSF1 (123247685): ras association domain-containing protein 1 isoform X1 [K09850]
* TGFB2 (123247856): transforming growth factor beta-2 proprotein [K13376]
* AXIN2 (123247857): axin-2 [K04385]
* WNT3A (123247916): protein Wnt-3a [K00312]
* WNT9A (123247924): protein Wnt-9a [K01064]
* WNT5B (123248652): protein Wnt-5b [K00444]
* PARD3 (123248808): partitioning defective 3 homolog isoform X1 [K04237]
* FZD8 (123248970): frizzled-8 [K02375]
* WNT2 (123249353): protein Wnt-2 [K00182]
* WNT7B (123249395): protein Wnt-7b [K00572]
* WNT16 (123249618): protein Wnt-16 [K01558]
* TGFBR2 (123249688): TGF-beta receptor type-2 [K04388; EC 2.7.11.30]
* FZD1 (123249797): frizzled-1 [K02432]
* TEAD4 (123250053): transcriptional enhancer factor TEF-3 [K09448]
* WNT10B (123250246): protein Wnt-10b [K01357]
* CSNK1E (123250350): casein kinase I isoform X1 [K08960; EC 2.7.11.1]
* CTNNB1 (123250437): catenin beta-1 [K02105]
* WNT1 (123250610): LOW QUALITY PROTEIN: proto-oncogene Wnt-1 [K03209]
* CCND2 (123250729): G1/S-specific cyclin-D2 [K10151]
* RASSF6 (123250940): ras association domain-containing protein 6 [K09854]
* PPP2CB (123251011): serine/threonine-protein phosphatase 2A catalytic subunit beta isoform [K04382; EC 3.1.3.16]
* AREG (123251051): amphiregulin [K09782]
* 123251262: LOW QUALITY PROTEIN: actin-like [K05692]
* PPP2R2C (123251504): protein phosphatase 2, regulatory subunit B, gamma isoform X1 [K04354]
* AFP (123251873): alpha-fetoprotein [K16144]
* MOB1B (123252023): MOB kinase activator 1B [K06685]
* TEAD1 (123252069): transcriptional enhancer factor TEF-1 isoform X1 [K09448]
* PPP1CA (123252171): serine/threonine-protein phosphatase PP1-alpha catalytic subunit isoform X1 [K06269; EC 3.1.3.16]
* 123252361: serine/threonine-protein phosphatase 2A catalytic subunit alpha isoform-like [K04382; EC 3.1.3.16]
* 123252806: serine/threonine-protein phosphatase PP1-alpha catalytic subunit-like [K06269; EC 3.1.3.16]
* SMAD1 (123252994): mothers against decapentaplegic homolog 1 isoform X1 [K04676]
* BMPR1B (123253139): bone morphogenetic protein receptor type-1B [K13578; EC 2.7.11.30]
* 123253452: uncharacterized protein LOC123253452 [K06091]
* 123253784: mothers against decapentaplegic homolog 4 [K04501]
* 123253804: transcription factor SOX2 (SOX group B) [K16796]
* 123253939: 14-3-3 protein epsilon-like [K06630]
* 123254010: partitioning defective protein 6 [K06093]
* 123254358: mothers against decapentaplegic homolog 4 [K04501]
* FZD10 (123255006): frizzled-10 [K02842]
* SNAI2 (123255397): zinc finger protein SNAI2 [K05706]
* TGFB1 (123256028): transforming growth factor beta-1 proprotein [K13375]
* BBC3 (123256076): bcl-2-binding component 3 isoform X1 [K10132]
* GDF5 (123256692): growth/differentiation factor 5 [K04664]
* APC2 (123256777): adenomatous polyposis coli protein 2 [K02085]

Related pathways
* Ubiquitin mediated proteolysis; Wnt signaling pathway; TGF-beta signaling pathway; Adherens junction; Tight junction
